Purine nucleoside salvage in Duganella fentianensis

Class: Purine metabolism. Proteins placed by automatic annotation (unreviewed entries).

Other members. Genes: xapA (GTP23_18425, A0A845I145)
